# Chloroalkane and chloroalkene degradation - Bremerella sp. P1
KEGG pathway brem00625
Organism: Bremerella sp. P1 (Prokaryotes > Bacteria > Planctomycetota > Bremerella)
Projected from a reference pathway through KEGG orthologs, so not all of it need apply to this organism.
Class: Metabolism > Xenobiotics biodegradation and metabolism

Reactions
2-Chloroethanol => Chloroacetaldehyde. 2-Chloroethanol + 2 Ferricytochrome c <=> Chloroacetaldehyde + 2 Ferrocytochrome c + 2 H+ (R05285, EC 1.1.2.8). Catalysed by alcohol dehydrogenase (cytochrome c): PSR63_15585.
Chloroacetaldehyde => Chloroacetic acid. Chloroacetaldehyde + NAD+ + H2O <=> Chloroacetic acid + NADH + H+ (R05286, EC 1.2.1.3). Catalysed by aldehyde dehydrogenase (NAD+): PSR63_21435, PSR63_24100.
trans-3-Chloro-2-propene-1-ol => trans-3-Chloroallyl aldehyde. trans-3-Chloro-2-propene-1-ol + NAD+ <=> trans-3-Chloroallyl aldehyde + NADH + H+ (R05233, EC 1.1.1.1). Catalysed by alcohol dehydrogenase, propanol-preferring: PSR63_25030.
trans-3-Chloroallyl aldehyde => trans-3-Chloroacrylic acid. trans-3-Chloroallyl aldehyde + H2O <=> trans-3-Chloroacrylic acid + 2 H+ (R05237, EC 1.2.1.3). Catalysed by aldehyde dehydrogenase (NAD+): PSR63_21435, PSR63_24100.
cis-3-Chloro-2-propene-1-ol => cis-3-Chloroallyl aldehyde. cis-3-Chloro-2-propene-1-ol + NAD+ <=> cis-3-Chloroallyl aldehyde + NADH + H+ (R05234, EC 1.1.1.1). Catalysed by alcohol dehydrogenase, propanol-preferring: PSR63_25030.
cis-3-Chloroallyl aldehyde => cis-3-Chloroacrylic acid. cis-3-Chloroallyl aldehyde + H2O <=> cis-3-Chloroacrylic acid + 2 H+ (R05238, EC 1.2.1.3). Catalysed by aldehyde dehydrogenase (NAD+): PSR63_21435, PSR63_24100.
